Clusters of the STRING functional association network
Organism: Eucalyptus grandis

Pentose phosphate pathway, and Glyceraldehyde-3-phosphate dehydrogenase, type I: EUGRSUZ_K00185, EUGRSUZ_K01314, EUGRSUZ_K02073, EUGRSUZ_J00008, EUGRSUZ_J00327, EUGRSUZ_J00242, EUGRSUZ_J00734, EUGRSUZ_J01078, EUGRSUZ_J01952, EUGRSUZ_J02288, EUGRSUZ_I01564, EUGRSUZ_I01326, EUGRSUZ_I01374, EUGRSUZ_H04673, EUGRSUZ_G01726, EUGRSUZ_G01978, EUGRSUZ_G02157, EUGRSUZ_F01476, EUGRSUZ_F01793, EUGRSUZ_F01561, EUGRSUZ_F02017, EUGRSUZ_F01647, EUGRSUZ_F02133, EUGRSUZ_F02711, EUGRSUZ_F04466, EUGRSUZ_F04463, PFK, EUGRSUZ_D02030, EUGRSUZ_D02466, EUGRSUZ_D02467, A0A059CP94, EUGRSUZ_C01947, EUGRSUZ_C02594, PFK-4, PFK-5, EUGRSUZ_B00144, EUGRSUZ_B02864, EUGRSUZ_B02757, EUGRSUZ_B02755, EUGRSUZ_B03891, EUGRSUZ_A00868, EUGRSUZ_A01689, EUGRSUZ_A01538, PFK-6
Pentose phosphate pathway: EUGRSUZ_K00185, EUGRSUZ_K02073, EUGRSUZ_J00242, EUGRSUZ_J00734, EUGRSUZ_J01078, EUGRSUZ_I01326, EUGRSUZ_G01726, EUGRSUZ_G01978, EUGRSUZ_G02157, EUGRSUZ_F01561, EUGRSUZ_F01647, EUGRSUZ_F02133, EUGRSUZ_F02711, PFK, EUGRSUZ_D02030, EUGRSUZ_D02466, EUGRSUZ_D02467, PFK-4, PFK-5, EUGRSUZ_B00144, EUGRSUZ_B02757, EUGRSUZ_B02755, EUGRSUZ_B03891, EUGRSUZ_A01538, PFK-6
Pentose phosphate pathway: EUGRSUZ_K00185, EUGRSUZ_K02073, EUGRSUZ_J00734, EUGRSUZ_J01078, EUGRSUZ_G01978, EUGRSUZ_G02157, EUGRSUZ_F01561, EUGRSUZ_F01647, EUGRSUZ_F02133, EUGRSUZ_F02711, PFK, EUGRSUZ_D02030, EUGRSUZ_D02466, EUGRSUZ_D02467, PFK-5, EUGRSUZ_B02757, EUGRSUZ_B02755, EUGRSUZ_A01538, PFK-6
Mixed, incl. Insulin effects increased synthesis of Xylulose-5-Phosphate, and Gluconeogenesis: EUGRSUZ_K00185, EUGRSUZ_J00734, EUGRSUZ_J01078, EUGRSUZ_G01978, EUGRSUZ_G02157, EUGRSUZ_F01561, EUGRSUZ_F01647, EUGRSUZ_F02133, EUGRSUZ_D02030, EUGRSUZ_D02466, EUGRSUZ_B02757, EUGRSUZ_B02755, PFK-6
Gluconeogenesis, and Phosphoglucomutase: EUGRSUZ_K00185, EUGRSUZ_J00734, EUGRSUZ_G02157, EUGRSUZ_F01561, EUGRSUZ_F01647, EUGRSUZ_F02133
Insulin effects increased synthesis of Xylulose-5-Phosphate, and Fructose-1,6-bisphosphatase: EUGRSUZ_J01078, EUGRSUZ_G01978, EUGRSUZ_D02030, EUGRSUZ_D02466, EUGRSUZ_B02757, EUGRSUZ_B02755
Glyceraldehyde-3-phosphate dehydrogenase, type I, and Gluconeogenesis: EUGRSUZ_K01314, EUGRSUZ_J00008, EUGRSUZ_J00327, EUGRSUZ_J01952, EUGRSUZ_J02288, EUGRSUZ_I01564, EUGRSUZ_I01374, EUGRSUZ_H04673, EUGRSUZ_F01476, EUGRSUZ_F01793, EUGRSUZ_F02017, EUGRSUZ_F04466, EUGRSUZ_F04463, A0A059CP94, EUGRSUZ_C01947, EUGRSUZ_C02594, EUGRSUZ_B02864, EUGRSUZ_A00868, EUGRSUZ_A01689
Mixed, incl. Lactaldehyde dehydrogenase activity, and Glyceraldehyde-3-phosphate dehydrogenase, type I: EUGRSUZ_K01314, EUGRSUZ_J00008, EUGRSUZ_J02288, EUGRSUZ_I01374, EUGRSUZ_H04673, EUGRSUZ_F01476, EUGRSUZ_F02017, EUGRSUZ_F04466, EUGRSUZ_F04463, A0A059CP94, EUGRSUZ_C01947, EUGRSUZ_C02594, EUGRSUZ_A00868
Lactaldehyde dehydrogenase activity, and BPG-independent PGAM N-terminus (iPGM_N): EUGRSUZ_K01314, EUGRSUZ_J00008, EUGRSUZ_H04673, EUGRSUZ_F04463, A0A059CP94, EUGRSUZ_C01947, EUGRSUZ_C02594, EUGRSUZ_A00868
Mixed, incl. glyceraldehyde-3-phosphate dehydrogenase (NADP+) (phosphorylating) activity, and Putative methyltransferase: EUGRSUZ_J00327, EUGRSUZ_J01952, EUGRSUZ_I01564, EUGRSUZ_F01793, EUGRSUZ_B02864, EUGRSUZ_A01689
Mixed, incl. Glyceraldehyde/Erythrose phosphate dehydrogenase family, and Insulin effects increased synthesis of Xylulose-5-Phosphate: EUGRSUZ_J02049, EUGRSUZ_J02291, A0A059ALG8, A0A059ALQ1, EUGRSUZ_H00650, EUGRSUZ_H02597, EUGRSUZ_H02520, EUGRSUZ_E02131, A0A059CZW9, EUGRSUZ_B00991, EUGRSUZ_A00772, EUGRSUZ_A00764
Mixed, incl. Transaldolase type 2, and Amino acid homeostasis: EUGRSUZ_J02049, EUGRSUZ_H00650, EUGRSUZ_H02597, EUGRSUZ_H02520, EUGRSUZ_E02131, A0A059CZW9, EUGRSUZ_A00764
Mixed, incl. 6-phosphofructokinase activity, and glyceraldehyde-3-phosphate dehydrogenase (NAD+) (phosphorylating) activity: EUGRSUZ_I00422, EUGRSUZ_H04679, A0A059BQ48, EUGRSUZ_E00564, EUGRSUZ_E01760, EUGRSUZ_A00751, EUGRSUZ_A00769
Pentose-phosphate shunt, oxidative branch, and 6-Phosphogluconolactonase: EUGRSUZ_K00013, EUGRSUZ_K00011, EUGRSUZ_K00618, EUGRSUZ_K00414, EUGRSUZ_K03383, EUGRSUZ_H00874, EUGRSUZ_H01306, EUGRSUZ_H04609, EUGRSUZ_G02431, EUGRSUZ_B03143, EUGRSUZ_B03528, EUGRSUZ_A01425
6-Phosphogluconolactonase, and Glucose metabolism: EUGRSUZ_K00013, EUGRSUZ_K00618, EUGRSUZ_K03383, EUGRSUZ_H01306, EUGRSUZ_B03143, EUGRSUZ_A01425
Fructose and mannose metabolism, and Aldose 1-epimerase: EUGRSUZ_K00213, EUGRSUZ_K00212, PFP-BETA, A0A059ACZ1, EUGRSUZ_J01219, EUGRSUZ_J01899, EUGRSUZ_I02616, EUGRSUZ_G01193, EUGRSUZ_F00471, EUGRSUZ_F02498, EUGRSUZ_F02835, PFP-ALPHA-2, EUGRSUZ_E00182, EUGRSUZ_E03445, EUGRSUZ_E04336, EUGRSUZ_C00559, PFK-2, A0A059CMH2, EUGRSUZ_C03728, EUGRSUZ_B00459, EUGRSUZ_B00995, A0A059DAD2, EUGRSUZ_A00095, EUGRSUZ_A02851
Fructose and mannose metabolism: EUGRSUZ_K00213, EUGRSUZ_K00212, PFP-BETA, EUGRSUZ_J01899, EUGRSUZ_I02616, EUGRSUZ_F02498, EUGRSUZ_F02835, PFP-ALPHA-2, EUGRSUZ_E00182, EUGRSUZ_E03445, EUGRSUZ_C00559, PFK-2, A0A059CMH2, A0A059DAD2, EUGRSUZ_A00095, EUGRSUZ_A02851
Pyrophosphate-dependent phosphofructokinase PfpB, and Fructose metabolic process: PFP-BETA, EUGRSUZ_J01899, EUGRSUZ_I02616, PFP-ALPHA-2, EUGRSUZ_A02851
Sorbitol dehydrogenase-like, and Fructokinase activity: EUGRSUZ_K00213, EUGRSUZ_K00212, EUGRSUZ_F02835, EUGRSUZ_C00559, A0A059CMH2, EUGRSUZ_A00095
Aldose 1-epimerase, and Lactose catabolic process: A0A059ACZ1, EUGRSUZ_J01219, EUGRSUZ_C03728, EUGRSUZ_B00459, EUGRSUZ_B00995
Mixed, incl. Pentose-phosphate shunt, non-oxidative branch, and Phosphoribulokinase: EUGRSUZ_L02130, EUGRSUZ_K01202, EUGRSUZ_K02489, EUGRSUZ_I01312, EUGRSUZ_I01657, EUGRSUZ_I02092, A0A059B698, A0A059B6I8, EUGRSUZ_G02204, EUGRSUZ_F03224, EUGRSUZ_E01261, EUGRSUZ_E01722, EUGRSUZ_D01028, EUGRSUZ_D01779, EUGRSUZ_D02625, EUGRSUZ_B00532, EUGRSUZ_B02112
Pentose-phosphate shunt, non-oxidative branch, and Phosphoribulokinase: EUGRSUZ_K02489, EUGRSUZ_I01312, EUGRSUZ_I01657, EUGRSUZ_I02092, A0A059B698, EUGRSUZ_G02204, EUGRSUZ_E01261, EUGRSUZ_D01028, EUGRSUZ_D01779, EUGRSUZ_D02625, EUGRSUZ_B00532, EUGRSUZ_B02112
Pentose-phosphate shunt, non-oxidative branch, and 6-phosphogluconate dehydrogenase: EUGRSUZ_K02489, EUGRSUZ_I01657, EUGRSUZ_I02092, EUGRSUZ_D01028, EUGRSUZ_D01779, EUGRSUZ_B02112
Phosphoribulokinase, and Ribose 5-phosphate isomerase, type A: A0A059B698, EUGRSUZ_G02204, EUGRSUZ_E01261, EUGRSUZ_D02625, EUGRSUZ_B00532
L-serine biosynthetic process: EUGRSUZ_L02314, EUGRSUZ_I00964, EUGRSUZ_I00955, EUGRSUZ_I00966, EUGRSUZ_I00961, EUGRSUZ_I00967, EUGRSUZ_I02231, EUGRSUZ_H03229, EUGRSUZ_H03220, EUGRSUZ_H03230, EUGRSUZ_G01365, EUGRSUZ_G01359, EUGRSUZ_G03073, EUGRSUZ_F00493, EUGRSUZ_F02299, EUGRSUZ_F02446, EUGRSUZ_F04000
L-serine biosynthetic process: EUGRSUZ_L02314, EUGRSUZ_I00955, EUGRSUZ_I00961, EUGRSUZ_I02231, EUGRSUZ_H03230, EUGRSUZ_G01359, EUGRSUZ_G03073, EUGRSUZ_F00493, EUGRSUZ_F02299, EUGRSUZ_F02446, EUGRSUZ_F04000
Serine biosynthesis, and Phosphoglycerate mutase 1: EUGRSUZ_L02314, EUGRSUZ_I00961, EUGRSUZ_I02231, EUGRSUZ_G01359, EUGRSUZ_F00493, EUGRSUZ_F02299
Tricarboxylic acid cycle, and ATP citrate synthase activity: EUGRSUZ_L01765, EUGRSUZ_K02475, EUGRSUZ_J00347, EUGRSUZ_J00864, EUGRSUZ_J01037, EUGRSUZ_I00055, EUGRSUZ_I00628, EUGRSUZ_I02307, EUGRSUZ_I01794, A0A059ASW2, EUGRSUZ_H00143, EUGRSUZ_H00643, EUGRSUZ_H01081, EUGRSUZ_H01083, EUGRSUZ_H02370, EUGRSUZ_H02358, EUGRSUZ_H02364, EUGRSUZ_H03047, EUGRSUZ_H04045, EUGRSUZ_H04808, EUGRSUZ_G02039, EUGRSUZ_G03428, EUGRSUZ_G03412, EUGRSUZ_F01209, EUGRSUZ_F01229, EUGRSUZ_F03074, EUGRSUZ_F03251, EUGRSUZ_E00444, EUGRSUZ_E01596, A0A059C453, A0A059C4R7, EUGRSUZ_E01599, EUGRSUZ_D02046, EUGRSUZ_D02166, EUGRSUZ_D02251, EUGRSUZ_C01588, EUGRSUZ_C01585, EUGRSUZ_C02894, EUGRSUZ_B00511, EUGRSUZ_B03067, EUGRSUZ_B03307, EUGRSUZ_A00046, EUGRSUZ_A00113, EUGRSUZ_A00294, EUGRSUZ_A02011, EUGRSUZ_A01927, EUGRSUZ_A01955, EUGRSUZ_A02676
Tricarboxylic acid cycle, and ATP citrate synthase activity: EUGRSUZ_K02475, EUGRSUZ_J00347, EUGRSUZ_J00864, EUGRSUZ_J01037, EUGRSUZ_I00055, EUGRSUZ_I00628, EUGRSUZ_I02307, EUGRSUZ_I01794, A0A059ASW2, EUGRSUZ_H00143, EUGRSUZ_H00643, EUGRSUZ_H01081, EUGRSUZ_H01083, EUGRSUZ_H02370, EUGRSUZ_H02358, EUGRSUZ_H03047, EUGRSUZ_H04045, EUGRSUZ_H04808, EUGRSUZ_G02039, EUGRSUZ_G03428, EUGRSUZ_G03412, EUGRSUZ_F01209, EUGRSUZ_F01229, EUGRSUZ_F03074, EUGRSUZ_F03251, EUGRSUZ_E00444, EUGRSUZ_E01596, A0A059C453, EUGRSUZ_E01599, EUGRSUZ_D02046, EUGRSUZ_D02251, EUGRSUZ_C01588, EUGRSUZ_C01585, EUGRSUZ_C02894, EUGRSUZ_B00511, EUGRSUZ_B03067, EUGRSUZ_B03307, EUGRSUZ_A00113, EUGRSUZ_A00294, EUGRSUZ_A02011, EUGRSUZ_A01927, EUGRSUZ_A01955, EUGRSUZ_A02676
Mixed, incl. L-lactate/malate dehydrogenase, and Citrate synthase: EUGRSUZ_K02475, EUGRSUZ_J01037, EUGRSUZ_I00055, EUGRSUZ_I00628, EUGRSUZ_I02307, EUGRSUZ_H01083, EUGRSUZ_H02370, EUGRSUZ_H02358, EUGRSUZ_H03047, EUGRSUZ_H04045, EUGRSUZ_G03428, EUGRSUZ_G03412, EUGRSUZ_F01209, EUGRSUZ_F01229, EUGRSUZ_F03074, EUGRSUZ_F03251, EUGRSUZ_E00444, EUGRSUZ_E01596, A0A059C453, EUGRSUZ_E01599, EUGRSUZ_D02046, EUGRSUZ_D02251, EUGRSUZ_C01588, EUGRSUZ_C01585, EUGRSUZ_C02894, EUGRSUZ_B00511, EUGRSUZ_B03067, EUGRSUZ_B03307, EUGRSUZ_A01927, EUGRSUZ_A01955, EUGRSUZ_A02676
Malate metabolic process, and Citrate synthase: EUGRSUZ_K02475, EUGRSUZ_J01037, EUGRSUZ_I00055, EUGRSUZ_I00628, EUGRSUZ_I02307, EUGRSUZ_H01083, EUGRSUZ_H02370, EUGRSUZ_H02358, EUGRSUZ_H03047, EUGRSUZ_H04045, EUGRSUZ_G03428, EUGRSUZ_G03412, EUGRSUZ_F01209, EUGRSUZ_F01229, EUGRSUZ_F03074, EUGRSUZ_F03251, EUGRSUZ_E01596, A0A059C453, EUGRSUZ_E01599, EUGRSUZ_D02251, EUGRSUZ_C01585, EUGRSUZ_C02894, EUGRSUZ_B00511, EUGRSUZ_B03067, EUGRSUZ_B03307, EUGRSUZ_A01955
Mixed, incl. L-malate dehydrogenase activity, and Citrate synthase: EUGRSUZ_J01037, EUGRSUZ_I00055, EUGRSUZ_I00628, EUGRSUZ_I02307, EUGRSUZ_H02358, EUGRSUZ_H04045, EUGRSUZ_G03412, EUGRSUZ_F01229, EUGRSUZ_F03251, EUGRSUZ_E01596, EUGRSUZ_E01599, EUGRSUZ_C01585, EUGRSUZ_C02894, EUGRSUZ_B00511, EUGRSUZ_B03067, EUGRSUZ_B03307, EUGRSUZ_A01955
Phosphoenolpyruvate carboxylase, and Aspartate/other aminotransferase: EUGRSUZ_J01037, EUGRSUZ_F01229, EUGRSUZ_C01585, EUGRSUZ_C02894, EUGRSUZ_B03067
Citrate synthase, and ATP citrate lyase citrate-binding: EUGRSUZ_I00055, EUGRSUZ_I02307, EUGRSUZ_H04045, EUGRSUZ_G03412, EUGRSUZ_B03307
Malate metabolic process: EUGRSUZ_K02475, EUGRSUZ_H01083, EUGRSUZ_H03047, A0A059C453, EUGRSUZ_D02251
L-lactate dehydrogenase, and Aspartate/other aminotransferase: EUGRSUZ_E00444, EUGRSUZ_D02046, EUGRSUZ_C01588, EUGRSUZ_A01927, EUGRSUZ_A02676
succinate-CoA ligase activity, and Succinate dehydrogenase activity: EUGRSUZ_J00347, EUGRSUZ_J00864, EUGRSUZ_I01794, A0A059ASW2, EUGRSUZ_H00143, EUGRSUZ_H00643, EUGRSUZ_H01081, EUGRSUZ_H04808, EUGRSUZ_G02039, EUGRSUZ_A00294, EUGRSUZ_A02011
succinate-CoA ligase complex, and Succinate dehydrogenase activity: EUGRSUZ_J00864, A0A059ASW2, EUGRSUZ_H00143, EUGRSUZ_H00643, EUGRSUZ_H01081, EUGRSUZ_H04808
Signaling by Retinoic Acid, and Dihydrolipoyl dehydrogenase complex: EUGRSUZ_J01028, EUGRSUZ_J01753, EUGRSUZ_I00194, EUGRSUZ_I01619, EUGRSUZ_H02515, EUGRSUZ_H03385, EUGRSUZ_H04086, EUGRSUZ_H03953, EUGRSUZ_H04122, EUGRSUZ_H04773, EUGRSUZ_H04774, EUGRSUZ_H04775, EUGRSUZ_G01375, EUGRSUZ_G02332, EUGRSUZ_F02506, EUGRSUZ_F02765, EUGRSUZ_F03161, EUGRSUZ_F04134, EUGRSUZ_E01069, EUGRSUZ_E01071, EUGRSUZ_E01909, EUGRSUZ_D01602, EUGRSUZ_B03379, EUGRSUZ_B03540, EUGRSUZ_A00348, EUGRSUZ_A01976
Oxidoreductase activity, acting on the aldehyde or oxo group of donors, disulfide as acceptor, and 2-oxoacid dehydrogenase acyltransferase, catalytic domain: EUGRSUZ_J01028, EUGRSUZ_J01753, EUGRSUZ_I00194, EUGRSUZ_H03385, EUGRSUZ_H04086, EUGRSUZ_H03953, EUGRSUZ_G01375, EUGRSUZ_G02332, EUGRSUZ_F02506, EUGRSUZ_F02765, EUGRSUZ_F03161, EUGRSUZ_F04134, EUGRSUZ_E01069, EUGRSUZ_E01071, EUGRSUZ_E01909, EUGRSUZ_D01602, EUGRSUZ_B03379, EUGRSUZ_A00348
